DTTP biosynthesis in Rubritalea squalenifaciens DSM 18772

Class: Pyrimidine metabolism. Proteins placed by automatic annotation (unreviewed entries).

Member: thymidylate synthase (EC 2.1.1.45). Genes: thyA (SAMN02745181_0997, A0A1M6ECL0)
  dUMP + (6R)-5,10-methylene-5,6,7,8-tetrahydrofolate = 7,8-dihydrofolate + dTMP [RHEA:12104]
